Organism: Algoriella xinjiangensis. Proteins placed by automatic annotation (unreviewed entries).

Sub-pathway: FAD from FMN
Step 1 of 1: FAD synthase (EC 2.7.7.2); riboflavin kinase (EC 2.7.1.26). Genes: SAMN05421738_1116 (A0A1I4YEF5)
  FMN + ATP + H(+) = FAD + diphosphate [RHEA:17237]
  riboflavin + ATP = FMN + ADP + H(+) [RHEA:14357]

Pathway: FAD biosynthesis (cofactor biosynthesis) in Algoriella xinjiangensis.
